A KEGG organism pathway
Organism: Hydrogenophaga taeniospiralis (Prokaryotes > Bacteria > Betaproteobacteria > Hydrogenophaga)
The steps and any description are KEGG's general ones. This genome's genes are matched to them by orthology.

## Reaction sequence 1
(1) Benzene => Phenol. Benzene + Oxygen + NADH + H+ <=> Phenol + NAD+ + H2O (R10042, EC 1.14.13.244). Catalysed by phenol/toluene 2-monooxygenase (NADH) P3/A3: KI616_02005; phenol/toluene 2-monooxygenase (NADH) P1/A1: KI616_02015; phenol/toluene 2-monooxygenase (NADH) P2/A2: KI616_02010; phenol/toluene 2-monooxygenase (NADH) P4/A4: KI616_02000; phenol/toluene 2-monooxygenase (NADH) P5/A5: KI616_01995; phenol/toluene 2-monooxygenase (NADH) P0/A0: KI616_02020.
(2) Phenol => Catechol. Phenol + Oxygen + NADH + H+ <=> Catechol + NAD+ + H2O (R10043, EC 1.14.13.244). Catalysed by phenol/toluene 2-monooxygenase (NADH) P3/A3: KI616_02005; phenol/toluene 2-monooxygenase (NADH) P1/A1: KI616_02015; phenol/toluene 2-monooxygenase (NADH) P2/A2: KI616_02010; phenol/toluene 2-monooxygenase (NADH) P4/A4: KI616_02000; phenol/toluene 2-monooxygenase (NADH) P5/A5: KI616_01995; phenol/toluene 2-monooxygenase (NADH) P0/A0: KI616_02020.

## Further reactions
- Chloranil => Tetrachlorohydroquinone. Tetrachlorohydroquinone + NAD+ <=> Chloranil + NADH + H+ (R11585, EC 1.1.1.404). Catalysed by tetrachlorobenzoquinone reductase: KI616_03630.
- 1,3,4,6-Tetrachloro-1,4-cyclohexadiene => 2,4,5-Trichloro-2,5-cyclohexadiene-1-ol. 1,3,4,6-Tetrachloro-1,4-cyclohexadiene + H2O <=> 2,4,5-Trichloro-2,5-cyclohexadiene-1-ol + Hydrochloric acid (R05369, EC 3.8.1.5). Catalysed by haloalkane dehalogenase: tadA (KI616_13340).
- 2,4,5-Trichloro-2,5-cyclohexadiene-1-ol => 2,5-Dichloro-2,5-cyclohexadiene-1,4-diol. 2,4,5-Trichloro-2,5-cyclohexadiene-1-ol + H2O <=> 2,5-Dichloro-2,5-cyclohexadiene-1,4-diol + Hydrochloric acid (R05370, EC 3.8.1.5). Catalysed by haloalkane dehalogenase: tadA.
- 2,5-Dichloro-carboxymethylenebut-2-en-4-olide => 2,5-Dichloro-4-oxohex-2-enedioate. 2,5-Dichloro-carboxymethylenebut-2-en-4-olide + H2O <=> 2,5-Dichloro-4-oxohex-2-enedioate (R06835, EC 3.1.1.45). Catalysed by carboxymethylenebutenolidase: KI616_02070, KI616_16475, KI616_17375, KI616_20415.
- Chloroacetic acid => Glycolate. Chloroacetic acid + H2O <=> Glycolate + Hydrochloric acid (R05287, EC 3.8.1.2, 3.8.1.3). Catalysed by 2-haloacid dehalogenase: KI616_07200, KI616_18360; haloacetate dehalogenase: KI616_16195.
- cis-2-Chloro-4-carboxymethylenebut-2-en-1,4-olide => 2-Chloromaleylacetate. cis-2-Chloro-4-carboxymethylenebut-2-en-1,4-olide + H2O <=> 2-Chloromaleylacetate (R05511, EC 3.1.1.45). Catalysed by carboxymethylenebutenolidase: KI616_02070, KI616_16475, KI616_17375, KI616_20415.
- trans-4-Carboxymethylenebut-2-en-4-olide => 2-Maleylacetate. trans-4-Carboxymethylenebut-2-en-4-olide + H2O <=> 2-Maleylacetate (R06838, EC 3.1.1.45). Catalysed by carboxymethylenebutenolidase: KI616_02070, KI616_16475, KI616_17375, KI616_20415.
- cis-4-Carboxymethylenebut-2-en-4-olide => 2-Maleylacetate. cis-4-Carboxymethylenebut-2-en-4-olide + H2O <=> 2-Maleylacetate (R03893, EC 3.1.1.45). Catalysed by carboxymethylenebutenolidase: KI616_02070, KI616_16475, KI616_17375, KI616_20415.
- Protoanemonin => cis-Acetylacrylate. Protoanemonin + H2O <=> cis-Acetylacrylate (R05510, EC 3.1.1.45). Catalysed by carboxymethylenebutenolidase: KI616_02070, KI616_16475, KI616_17375, KI616_20415.
- 4-Chlorocatechol => 5-Chloro-2-hydroxymuconic semialdehyde. 4-Chlorocatechol + Oxygen <=> 5-Chloro-2-hydroxymuconic semialdehyde (R05406, EC 1.13.11.2). Catalysed by catechol 2,3-dioxygenase: KI616_01985.
- beta-1,2,3,4,5,6-Hexachlorocyclohexane => beta-2,3,4,5,6-Pentachlorocyclohexanol. beta-1,2,3,4,5,6-Hexachlorocyclohexane + H2O <=> beta-2,3,4,5,6-Pentachlorocyclohexanol + Hydrochloric acid (R07669, EC 3.8.1.5). Catalysed by haloalkane dehalogenase: tadA.
- beta-2,3,4,5,6-Pentachlorocyclohexanol => beta-2,3,5,6-Tetrachloro-1,4-cyclohexanediol. beta-2,3,4,5,6-Pentachlorocyclohexanol + H2O <=> beta-2,3,5,6-Tetrachloro-1,4-cyclohexanediol + Hydrochloric acid (R07670, EC 3.8.1.5). Catalysed by haloalkane dehalogenase: tadA.
- 2,3,5-Trichlorodienelactone => 2,3,5-Trichloromaleylacetate. 2,3,5-Trichlorodienelactone + H2O <=> 2,3,5-Trichloromaleylacetate (R09136, EC 3.1.1.45). Catalysed by carboxymethylenebutenolidase: KI616_02070, KI616_16475, KI616_17375, KI616_20415.

Name of this pathway: Chlorocyclohexane and chlorobenzene degradation - Hydrogenophaga taeniospiralis
KEGG pathway htn00361
Class: Metabolism > Xenobiotics biodegradation and metabolism

## Modules complete in this genome
- Benzene degradation, benzene => catechol (M00548)
